Organism: Dyella monticola. Proteins placed by automatic annotation (unreviewed entries).

Member: dTDP-4-dehydrorhamnose reductase (EC 1.1.1.133). Genes: rfbD (DWU98_18395, A0A370WT39)
  dTDP-beta-L-rhamnose + NADP(+) = dTDP-4-dehydro-beta-L-rhamnose + NADPH + H(+) [RHEA:21796]

Pathway: LPS O-antigen biosynthesis (bacterial outer membrane biogenesis) in Dyella monticola.
